Complex: Predicted complex CAPN10-MAP1B-NOXO1
Organism: Homo sapiens
Complex Portal accession: CPX-11513

Components:
MAP1B (Microtubule-associated protein 1B, UniProt P46821)
NOXO1 (NADPH oxidase organizer 1, UniProt Q8NFA2)
CAPN10 (Calpain-10, UniProt Q9HC96)

hu.MAP: huMAP3_11840.1
Evidence: machine learning method evidence used in automatic assertion (ECO:0008004)